Organism: Medicago truncatula
Source: MapMan bin assignment (PLAZA 5.0)

Plastidial exonuclease (1):
Medtr6g033525

Mitochondrial exonuclease (1):
Medtr4g087250

MapMan bin: Cell cycle organisation > organellar DNA replication > RNA primer removal
Identifier: 13.5.6
Parent bin: Cell cycle organisation > organellar DNA replication
Child terms with annotated genes: Cell cycle organisation > organellar DNA replication > RNA primer removal > plastidial RNA exonuclease (1); Cell cycle organisation > organellar DNA replication > RNA primer removal > mitochondrial RNA exonuclease (1)
